CDP-diacylglycerol biosynthesis in Alectoria fallacina

Class: Phospholipid metabolism. Proteins placed by automatic annotation (unreviewed entries).

Sub-pathway: CDP-diacylglycerol from sn-glycerol 3-phosphate
Step 3 of 3: phosphatidate cytidylyltransferase (EC 2.7.7.41). Genes: ALECFALPRED_009813 (A0A8H3J816)
  a 1,2-diacyl-sn-glycero-3-phosphate + CTP + H(+) = a CDP-1,2-diacyl-sn-glycerol + diphosphate [RHEA:16229]

Not placed at a step:
Other members. Genes: TAMM41 (ALECFALPRED_008308, A0A8H3EU78)
